# Vesicle trafficking > endocytic trafficking > clathrin-independent machinery

Organism: Physcomitrium patens
Source: MapMan bin assignment (PLAZA 5.0)

Vesicle trafficking > endocytic trafficking > clathrin-independent machinery > adapter protein (Flotillin) (1):
- LOC112279434 (flotillin-like protein 3)

Identifier: 22.4.5
Parent bin: Vesicle trafficking > endocytic trafficking
Child terms with annotated genes: Vesicle trafficking > endocytic trafficking > clathrin-independent machinery > adapter protein (Flotillin) (1)
